# Phytohormone action > ethylene > perception and signal transduction > signal modulator (ARGOS)

Organism: Acer truncatum
Source: MapMan bin assignment (PLAZA 5.0)

Genes assigned to this bin (2):
- Atru.chr12.1260
- Atru.chr3.1958

Identifier: 11.5.2.4
Parent bin: Phytohormone action > ethylene > perception and signal transduction
